Fatty acid biosynthesis - Hippoglossus hippoglossus (Atlantic halibut)
KEGG pathway hhip00061
Organism: Hippoglossus hippoglossus (Atlantic halibut) (Eukaryotes > Animals > Fishes > other Teleostei)
The steps and any description are KEGG's general ones. This genome's genes are matched to them by orthology.
Class: Metabolism > Lipid metabolism

Fatty acid biosynthesis, elongation (module M00083, complete in this genome)
1) Acetyl-[acyl-carrier protein] + Malonyl-[acyl-carrier protein] => Acetoacetyl-[acp]. Acetyl-[acyl-carrier protein] + Malonyl-[acyl-carrier protein] <=> Acetoacetyl-[acp] + CO2 + Acyl-carrier protein (R04355, EC 2.3.1.179, 2.3.1.85). Catalysed by fatty acid synthase, animal type: fasn (117753191); 3-oxoacyl-[acyl-carrier-protein] synthase II: oxsm (117770393).
2) Acetoacetyl-[acp] <=> (3R)-3-Hydroxybutanoyl-[acyl-carrier protein]. (3R)-3-Hydroxybutanoyl-[acyl-carrier protein] + NADP+ <=> Acetoacetyl-[acp] + NADPH + H+ (R04533, EC 2.3.1.85, 1.1.1.-). Catalysed by fatty acid synthase, animal type: fasn; carbonyl reductase 4 / 3-oxoacyl-[acyl-carrier protein] reductase beta subunit: cbr4 (117759870).
3) (3R)-3-Hydroxybutanoyl-[acyl-carrier protein] <=> But-2-enoyl-[acyl-carrier protein]. (3R)-3-Hydroxybutanoyl-[acyl-carrier protein] <=> But-2-enoyl-[acyl-carrier protein] + H2O (R04428, EC 2.3.1.85, 4.2.1.-). Catalysed by fatty acid synthase, animal type: fasn; 3-hydroxyacyl-thioester dehydratase, animal type: 117760984.
4) But-2-enoyl-[acyl-carrier protein] <=> Butyryl-[acp]. Butyryl-[acp] + NADP+ <=> But-2-enoyl-[acyl-carrier protein] + NADPH + H+ (R04430, EC 2.3.1.85, 1.3.1.-). Catalysed by fatty acid synthase, animal type: fasn; mitochondrial enoyl-[acyl-carrier protein] reductase / trans-2-enoyl-CoA reductase: mecr (117776536).
5) Butyryl-[acp] + Malonyl-[acyl-carrier protein] => 3-Oxohexanoyl-[acp]. Butyryl-[acp] + Malonyl-[acyl-carrier protein] <=> 3-Oxohexanoyl-[acp] + CO2 + Acyl-carrier protein (R04952, EC 2.3.1.179, 2.3.1.85). Catalysed by fatty acid synthase, animal type: fasn; 3-oxoacyl-[acyl-carrier-protein] synthase II: oxsm.
6) 3-Oxohexanoyl-[acp] <=> (3R)-3-Hydroxyhexanoyl-[acyl-carrier protein]. (3R)-3-Hydroxyhexanoyl-[acyl-carrier protein] + NADP+ <=> 3-Oxohexanoyl-[acp] + NADPH + H+ (R04953, EC 2.3.1.85, 1.1.1.-). Catalysed by fatty acid synthase, animal type: fasn; carbonyl reductase 4 / 3-oxoacyl-[acyl-carrier protein] reductase beta subunit: cbr4.
7) (3R)-3-Hydroxyhexanoyl-[acyl-carrier protein] <=> trans-Hex-2-enoyl-[acp]. (3R)-3-Hydroxyhexanoyl-[acyl-carrier protein] <=> trans-Hex-2-enoyl-[acp] + H2O (R04954, EC 2.3.1.85, 4.2.1.-). Catalysed by fatty acid synthase, animal type: fasn; 3-hydroxyacyl-thioester dehydratase, animal type: 117760984.
8) trans-Hex-2-enoyl-[acp] <=> Hexanoyl-[acp]. Hexanoyl-[acp] + NADP+ <=> trans-Hex-2-enoyl-[acp] + NADPH + H+ (R04956, EC 2.3.1.85, 1.3.1.-). Catalysed by fatty acid synthase, animal type: fasn; mitochondrial enoyl-[acyl-carrier protein] reductase / trans-2-enoyl-CoA reductase: mecr.
9) Hexanoyl-[acp] + Malonyl-[acyl-carrier protein] => 3-Oxooctanoyl-[acp]. Hexanoyl-[acp] + Malonyl-[acyl-carrier protein] <=> 3-Oxooctanoyl-[acp] + CO2 + Acyl-carrier protein (R04957, EC 2.3.1.179, 2.3.1.85). Catalysed by fatty acid synthase, animal type: fasn; 3-oxoacyl-[acyl-carrier-protein] synthase II: oxsm.
10) 3-Oxooctanoyl-[acp] <=> (3R)-3-Hydroxyoctanoyl-[acyl-carrier protein]. (3R)-3-Hydroxyoctanoyl-[acyl-carrier protein] + NADP+ <=> 3-Oxooctanoyl-[acp] + NADPH + H+ (R04536, EC 2.3.1.85, 1.1.1.-). Catalysed by fatty acid synthase, animal type: fasn; carbonyl reductase 4 / 3-oxoacyl-[acyl-carrier protein] reductase beta subunit: cbr4.
11) (3R)-3-Hydroxyoctanoyl-[acyl-carrier protein] <=> trans-Oct-2-enoyl-[acp]. (3R)-3-Hydroxyoctanoyl-[acyl-carrier protein] <=> trans-Oct-2-enoyl-[acp] + H2O (R04537, EC 2.3.1.85, 4.2.1.-). Catalysed by fatty acid synthase, animal type: fasn; 3-hydroxyacyl-thioester dehydratase, animal type: 117760984.
12) trans-Oct-2-enoyl-[acp] <=> Octanoyl-[acp]. Octanoyl-[acp] + NADP+ <=> trans-Oct-2-enoyl-[acp] + NADPH + H+ (R04959, EC 2.3.1.85, 1.3.1.-). Catalysed by fatty acid synthase, animal type: fasn; mitochondrial enoyl-[acyl-carrier protein] reductase / trans-2-enoyl-CoA reductase: mecr.
13) Octanoyl-[acp] + Malonyl-[acyl-carrier protein] => 3-Oxodecanoyl-[acp]. Octanoyl-[acp] + Malonyl-[acyl-carrier protein] <=> 3-Oxodecanoyl-[acp] + CO2 + Acyl-carrier protein (R04960, EC 2.3.1.179, 2.3.1.85). Catalysed by fatty acid synthase, animal type: fasn; 3-oxoacyl-[acyl-carrier-protein] synthase II: oxsm.
14) 3-Oxodecanoyl-[acp] <=> (3R)-3-Hydroxydecanoyl-[acyl-carrier protein]. (3R)-3-Hydroxydecanoyl-[acyl-carrier protein] + NADP+ <=> 3-Oxodecanoyl-[acp] + NADPH (R04534, EC 2.3.1.85, 1.1.1.-). Catalysed by fatty acid synthase, animal type: fasn; carbonyl reductase 4 / 3-oxoacyl-[acyl-carrier protein] reductase beta subunit: cbr4.
15) (3R)-3-Hydroxydecanoyl-[acyl-carrier protein] <=> trans-Dec-2-enoyl-[acp]. (3R)-3-Hydroxydecanoyl-[acyl-carrier protein] <=> trans-Dec-2-enoyl-[acp] + H2O (R04535, EC 2.3.1.85, 4.2.1.-). Catalysed by fatty acid synthase, animal type: fasn; 3-hydroxyacyl-thioester dehydratase, animal type: 117760984.
16) trans-Dec-2-enoyl-[acp] <=> Decanoyl-[acp]. Decanoyl-[acp] + NADP+ <=> trans-Dec-2-enoyl-[acp] + NADPH + H+ (R04962, EC 2.3.1.85, 1.3.1.-). Catalysed by fatty acid synthase, animal type: fasn; mitochondrial enoyl-[acyl-carrier protein] reductase / trans-2-enoyl-CoA reductase: mecr.
17) Decanoyl-[acp] + Malonyl-[acyl-carrier protein] => 3-Oxododecanoyl-[acp]. Decanoyl-[acp] + Malonyl-[acyl-carrier protein] <=> 3-Oxododecanoyl-[acp] + CO2 + Acyl-carrier protein (R04963, EC 2.3.1.179, 2.3.1.85). Catalysed by fatty acid synthase, animal type: fasn; 3-oxoacyl-[acyl-carrier-protein] synthase II: oxsm.
18) 3-Oxododecanoyl-[acp] <=> (3R)-3-Hydroxydodecanoyl-[acyl-carrier protein]. (3R)-3-Hydroxydodecanoyl-[acyl-carrier protein] + NADP+ <=> 3-Oxododecanoyl-[acp] + NADPH + H+ (R04964, EC 2.3.1.85, 1.1.1.-). Catalysed by fatty acid synthase, animal type: fasn; carbonyl reductase 4 / 3-oxoacyl-[acyl-carrier protein] reductase beta subunit: cbr4.
19) (3R)-3-Hydroxydodecanoyl-[acyl-carrier protein] <=> trans-Dodec-2-enoyl-[acp]. (3R)-3-Hydroxydodecanoyl-[acyl-carrier protein] <=> trans-Dodec-2-enoyl-[acp] + H2O (R04965, EC 2.3.1.85, 4.2.1.-). Catalysed by fatty acid synthase, animal type: fasn; 3-hydroxyacyl-thioester dehydratase, animal type: 117760984.
20) trans-Dodec-2-enoyl-[acp] <=> Dodecanoyl-[acyl-carrier protein]. Dodecanoyl-[acyl-carrier protein] + NADP+ <=> trans-Dodec-2-enoyl-[acp] + NADPH + H+ (R04725, EC 2.3.1.85, 1.3.1.-). Catalysed by fatty acid synthase, animal type: fasn; mitochondrial enoyl-[acyl-carrier protein] reductase / trans-2-enoyl-CoA reductase: mecr.
21) Dodecanoyl-[acyl-carrier protein] + Malonyl-[acyl-carrier protein] => 3-Oxotetradecanoyl-[acp]. Dodecanoyl-[acyl-carrier protein] + Malonyl-[acyl-carrier protein] <=> 3-Oxotetradecanoyl-[acp] + CO2 + Acyl-carrier protein (R04726, EC 2.3.1.179, 2.3.1.85). Catalysed by fatty acid synthase, animal type: fasn; 3-oxoacyl-[acyl-carrier-protein] synthase II: oxsm.
22) 3-Oxotetradecanoyl-[acp] <=> (3R)-3-Hydroxytetradecanoyl-[acyl-carrier protein]. (3R)-3-Hydroxytetradecanoyl-[acyl-carrier protein] + NADP+ <=> 3-Oxotetradecanoyl-[acp] + NADPH + H+ (R04566, EC 2.3.1.85, 1.1.1.-). Catalysed by fatty acid synthase, animal type: fasn; carbonyl reductase 4 / 3-oxoacyl-[acyl-carrier protein] reductase beta subunit: cbr4.
23) (3R)-3-Hydroxytetradecanoyl-[acyl-carrier protein] <=> trans-Tetradec-2-enoyl-[acp]. (3R)-3-Hydroxytetradecanoyl-[acyl-carrier protein] <=> trans-Tetradec-2-enoyl-[acp] + H2O (R04568, EC 2.3.1.85, 4.2.1.-). Catalysed by fatty acid synthase, animal type: fasn; 3-hydroxyacyl-thioester dehydratase, animal type: 117760984.
24) trans-Tetradec-2-enoyl-[acp] <=> Tetradecanoyl-[acp]. Tetradecanoyl-[acp] + NADP+ <=> trans-Tetradec-2-enoyl-[acp] + NADPH + H+ (R04967, EC 2.3.1.85, 1.3.1.-). Catalysed by fatty acid synthase, animal type: fasn; mitochondrial enoyl-[acyl-carrier protein] reductase / trans-2-enoyl-CoA reductase: mecr.
25) Tetradecanoyl-[acp] + Malonyl-[acyl-carrier protein] => 3-Oxohexadecanoyl-[acp]. Tetradecanoyl-[acp] + Malonyl-[acyl-carrier protein] <=> 3-Oxohexadecanoyl-[acp] + CO2 + Acyl-carrier protein (R04968, EC 2.3.1.179, 2.3.1.85). Catalysed by fatty acid synthase, animal type: fasn; 3-oxoacyl-[acyl-carrier-protein] synthase II: oxsm.
26) 3-Oxohexadecanoyl-[acp] <=> (3R)-3-Hydroxypalmitoyl-[acyl-carrier protein]. (3R)-3-Hydroxypalmitoyl-[acyl-carrier protein] + NADP+ <=> 3-Oxohexadecanoyl-[acp] + NADPH + H+ (R04543, EC 2.3.1.85, 1.1.1.-). Catalysed by fatty acid synthase, animal type: fasn; carbonyl reductase 4 / 3-oxoacyl-[acyl-carrier protein] reductase beta subunit: cbr4.
27) (3R)-3-Hydroxypalmitoyl-[acyl-carrier protein] <=> trans-Hexadec-2-enoyl-[acp]. (3R)-3-Hydroxypalmitoyl-[acyl-carrier protein] <=> trans-Hexadec-2-enoyl-[acp] + H2O (R04544, EC 2.3.1.85, 4.2.1.-). Catalysed by fatty acid synthase, animal type: fasn; 3-hydroxyacyl-thioester dehydratase, animal type: 117760984.
28) trans-Hexadec-2-enoyl-[acp] <=> Hexadecanoyl-[acp]. Hexadecanoyl-[acp] + NADP+ <=> trans-Hexadec-2-enoyl-[acp] + NADPH + H+ (R04970, EC 2.3.1.85, 1.3.1.-). Catalysed by fatty acid synthase, animal type: fasn; mitochondrial enoyl-[acyl-carrier protein] reductase / trans-2-enoyl-CoA reductase: mecr.

Fatty acid biosynthesis, initiation (module M00082, complete in this genome)
1) Acetyl-CoA <=> Malonyl-CoA. ATP + Acetyl-CoA + HCO3- <=> ADP + Orthophosphate + Malonyl-CoA (R00742, EC 6.4.1.2). Catalysed by acetyl-CoA carboxylase / biotin carboxylase 2: acacb (117767659); acetyl-CoA carboxylase / biotin carboxylase 1: acaca (117774475).
2) Malonyl-CoA => Malonyl-[acyl-carrier protein]. Malonyl-CoA + Acyl-carrier protein <=> CoA + Malonyl-[acyl-carrier protein] (R01626, EC 2.3.1.39, 2.3.1.85). Catalysed by [acyl-carrier-protein] S-malonyltransferase: mcat (117757189); fatty acid synthase, animal type: fasn.
3) From the substrate of step 1: Acetyl-CoA => Acetyl-[acyl-carrier protein]. Acetyl-CoA + Acyl-carrier protein <=> CoA + Acetyl-[acyl-carrier protein] (R01624, EC 2.3.1.85). Catalysed by fatty acid synthase, animal type: fasn.
4) Acetyl-[acyl-carrier protein] + Malonyl-[acyl-carrier protein] => Acetoacetyl-[acp]. Reaction R04355 (fasn, oxsm), as in step 1 of module M00083.

Further reactions
  Hexadecanoic acid => Palmitoyl-CoA. ATP + Hexadecanoic acid + CoA <=> AMP + Palmitoyl-CoA + Diphosphate (R01280, EC 6.2.1.3). Catalysed by long-chain-fatty-acid---CoA ligase: acsl5 (117753162), acsl1a (117766160), acsl2 (117768584), 117768944, acsl4a (117769084), acsl3a (117773454), acsl6 (117773986), acsl3b (117778293); long-chain-fatty-acid---CoA ligase: acsbg2 (117760247), 117767293.
  Acyl-[acyl-carrier protein] + Malonyl-[acyl-carrier protein] => 3-Oxoacyl-[acyl-carrier protein]. Acyl-[acyl-carrier protein] + Malonyl-[acyl-carrier protein] <=> 3-Oxoacyl-[acyl-carrier protein] + CO2 + Acyl-carrier protein (R02768, EC 2.3.1.179). Catalysed by 3-oxoacyl-[acyl-carrier-protein] synthase II: oxsm.
  3-Oxoacyl-[acyl-carrier protein] <=> (3R)-3-Hydroxyacyl-[acyl-carrier protein]. (3R)-3-Hydroxyacyl-[acyl-carrier protein] + NADP+ <=> 3-Oxoacyl-[acyl-carrier protein] + NADPH + H+ (R02767, EC 1.1.1.-). Catalysed by carbonyl reductase 4 / 3-oxoacyl-[acyl-carrier protein] reductase beta subunit: cbr4.
  (3R)-3-Hydroxyacyl-[acyl-carrier protein] <=> trans-2,3-Dehydroacyl-[acyl-carrier protein]. (3R)-3-Hydroxyacyl-[acyl-carrier protein] <=> trans-2,3-Dehydroacyl-[acyl-carrier protein] + H2O (R10208, EC 4.2.1.-). Catalysed by 3-hydroxyacyl-thioester dehydratase, animal type: 117760984.
  trans-2,3-Dehydroacyl-[acyl-carrier protein] <=> Acyl-[acyl-carrier protein]. Acyl-[acyl-carrier protein] + NADP+ <=> trans-2,3-Dehydroacyl-[acyl-carrier protein] + NADPH + H+ (R01404, EC 1.3.1.-). Catalysed by fatty acid synthase, animal type: fasn; mitochondrial enoyl-[acyl-carrier protein] reductase / trans-2-enoyl-CoA reductase: mecr.
  Hexadecanoyl-[acp] + Malonyl-[acyl-carrier protein] => 3-Oxostearoyl-[acp]. Hexadecanoyl-[acp] + Malonyl-[acyl-carrier protein] <=> 3-Oxostearoyl-[acp] + Acyl-carrier protein + CO2 (R07762, EC 2.3.1.179). Catalysed by 3-oxoacyl-[acyl-carrier-protein] synthase II: oxsm.
  Octanoyl-[acp] => Octanoic acid. Octanoyl-[acp] + H2O <=> Acyl-carrier protein + Octanoic acid (R08157, EC 3.1.2.21). Catalysed by medium-chain acyl-[acyl-carrier-protein] hydrolase: olah (117770252).
  Decanoyl-[acp] => Decanoic acid. Decanoyl-[acp] + H2O <=> Acyl-carrier protein + Decanoic acid (R08158, EC 3.1.2.21). Catalysed by medium-chain acyl-[acyl-carrier-protein] hydrolase: olah.
  Dodecanoyl-[acyl-carrier protein] => Dodecanoic acid. Dodecanoyl-[acyl-carrier protein] + H2O <=> Acyl-carrier protein + Dodecanoic acid (R04014, EC 3.1.2.21). Catalysed by medium-chain acyl-[acyl-carrier-protein] hydrolase: olah.
  Tetradecanoyl-[acp] => Tetradecanoic acid. Tetradecanoyl-[acp] + H2O <=> Acyl-carrier protein + Tetradecanoic acid (R08159, EC 3.1.2.14). Catalysed by fatty acid synthase, animal type: fasn.
  Hexadecanoyl-[acp] => Hexadecanoic acid. Hexadecanoyl-[acp] + H2O <=> Acyl-carrier protein + Hexadecanoic acid (R01706, EC 2.3.1.85). Catalysed by fatty acid synthase, animal type: fasn.
  Malonyl-CoA + Acetyl-CoA => Long-chain fatty acid. Acetyl-CoA + n Malonyl-CoA + 2n NADPH + 2n H+ <=> Long-chain fatty acid + n CO2 + 2n NADP+ + (n+1) CoA + n H2O (R05188, EC 2.3.1.85). Catalysed by fatty acid synthase, animal type: fasn.
  Long-chain fatty acid => Long-chain acyl-CoA. ATP + Long-chain fatty acid + CoA <=> AMP + Diphosphate + Long-chain acyl-CoA (R00390, EC 6.2.1.3). Catalysed by long-chain-fatty-acid---CoA ligase: acsl5, acsl1a, acsl2, 117768944, acsl4a, acsl3a, acsl6, acsl3b; long-chain-fatty-acid---CoA ligase: acsbg2, 117767293.
  Malonate => Malonyl-CoA. ATP + Malonate + CoA <=> AMP + Diphosphate + Malonyl-CoA (R12300, EC 6.2.1.76, 6.2.1.-). Catalysed by malonyl-CoA/methylmalonyl-CoA synthetase: acsf3 (117757849).
  Long-chain acyl-[acyl-carrier protein] => Long-chain fatty acid. Long-chain acyl-[acyl-carrier protein] + H2O <=> Acyl-carrier protein + Long-chain fatty acid (R12329, EC 3.1.2.21). Catalysed by medium-chain acyl-[acyl-carrier-protein] hydrolase: olah.

Other genes on the map
  hsd17b8 (117770994): estradiol 17-beta-dehydrogenase 8 isoform X1 [K13370; EC 1.1.1.62, 1.1.1.239]

Modules complete in this genome
  beta-Oxidation, acyl-CoA synthesis (M00086)
  Fatty acid biosynthesis, initiation (M00082)
  Fatty acid biosynthesis, elongation (M00083)
  Fatty acid biosynthesis in mitochondria, animals (M00873)
